One subsystem of AGORA2 Vibrio parahaemolyticus PCV08 7, a genome-scale metabolic model of Vibrio parahaemolyticus PCV08 7, version 2.01: 25 reactions and 65 genes.

- Aminoacetaldehyde + H2O + NAD+ ⇌ Glycine + 2 H+ + NADH in the cytosol. aldehyde dehydrogenase (aminoacetaldehyde, nad[c]) (EC 1.2.1.3), encoded by WP_023584248.1 or VPPCV08_RS0105010 or WP_023584277.1 or WP_005464448.1 or VPPCV08_RS0111450. MetaNetX MNXR27865.
- (R)-Acetoin ⇌ (S)-Acetoin in the cytosol. (R)-Acetoin racemase, encoded by VPPCV08_RS0118850 or WP_023585573.1.
- CO2 + NADH + Succinyl-CoA → 2-Oxoglutarate + CoA + NAD+ in the cytosol. 2-Oxogluterate synthase (EC 1.2.4.2, 1.8.1.4, 2.3.1.61), encoded by VPPCV08_RS0122870 or VPPCV08_RS0122875. MetaNetX MNXR595.
- D-Glyceraldehyde + H+ + NADH ⇌ Glycerol + NAD+ in the cytosol. alcohol dehydrogenase (glycerol) (EC 1.1.1.1), encoded by WP_023585793.1 or VPPCV08_RS0114995 or WP_023584321.1 or VPPCV08_RS0109525 or VPPCV08_RS0121185 or WP_005461954.1 or WP_023584444.1 or WP_023585585.1. MetaNetX MNXR68334.
- glycerone + Phosphoenolpyruvate → Dihydroxyacetone phosphate + Pyruvate in the cytosol. Dihydroxyacetone phosphotransferase (EC 2.7.1.121), encoded by VPPCV08_RS0112305 or VPPCV08_RS0112305 or VPPCV08_RS0112305 or VPPCV08_RS0112310 or VPPCV08_RS0112305 or VPPCV08_RS0112315. MetaNetX MNXR1539.
- Dihydroxyacetone phosphate → methylglyoxal + phosphate in the cytosol. Methylglyoxal Synthase (EC 4.2.3.3), encoded by VPPCV08_RS0111135 or WP_023583845.1 or WP_005454351.1 or VPPCV08_RS0111030 or VPPCV08_RS0100995. Rhea 17940; KEGG R01016; MetaNetX MNXR101551.
- Reduced glutathione + methylglyoxal → (R)-S-lactoylglutathionate(1-) in the cytosol. Lactoylglutathione Lyase (EC 4.4.1.5), encoded by WP_023584370.1 or WP_023585241.1 or VPPCV08_RS0111515 or WP_023584928.1 or WP_023584253.1 or WP_005480812.1 or VPPCV08_RS0106515 or VPPCV08_RS0115045 or VPPCV08_RS0114845 or VPPCV08_RS0106535 or WP_023584371.1. Rhea 19072; KEGG R02530; MetaNetX MNXR100355.
- H2O + (R)-S-lactoylglutathionate(1-) → Reduced glutathione + H+ + D-lactate in the cytosol. Hydroxyacylglutathione Hydrolase (EC 3.1.2.6), encoded by VPPCV08_RS0104155 or WP_005456739.1. Rhea 25248; KEGG R01736; MetaNetX MNXR100353.
- 2 Ferricytochrome c + D-lactate → 2 Ferrocytochrome C + 2 H+ + Pyruvate in the cytosol. D-Lactate dehydrogenase irreversible (EC 1.1.2.4, 1.1.2.5), encoded by VPPCV08_RS0113455 or WP_005486292.1 or VPPCV08_RS0106345. MetaNetX MNXR68632.
- 2-Oxobutanoate + H+ + Pyruvate → (S)-2-Aceto-2-hydroxybutanoate + CO2 in the cytosol. 2-aceto-2-hydroxybutanoate synthase (EC 2.2.1.6), encoded by WP_005480580.1 or WP_005378958.1. MetaNetX MNXR76182.
- Propanal + Pyruvate ⇌ 4-Hydroxy-2-oxohexanoate in the cytosol. 4-hydroxy-2-oxohexanoate pyruvate-lyase (propanal-forming), encoded by VPPCV08_RS0100395.
- D-lactate + NAD+ ⇌ H+ + NADH + Pyruvate in the cytosol. D-Lactate Dehydrogenase (EC 1.1.1.28), encoded by (WP_005486292.1 or VPPCV08_RS0113455 or VPPCV08_RS0106345) or (VPPCV08_RS0106345 or VPPCV08_RS0113455 or WP_005486292.1). Rhea 16372; KEGG R00704; MetaNetX MNXR101037.
- CoA + Pyruvate → Acetyl-CoA + Formate in the cytosol. pyruvate formate lyase (EC 2.3.1.54), encoded by (VPPCV08_RS0116820 or VPPCV08_RS0111800 or VPPCV08_RS0107955) or (VPPCV08_RS0107950 or VPPCV08_RS0116810). MetaNetX MNXR4175.
- Acetaldehyde + CoA + NAD+ ⇌ Acetyl-CoA + H+ + NADH in the cytosol. acetaldehyde dehydrogenase (acetylating) (EC 1.2.1.10), encoded by VPPCV08_RS0114995. MetaNetX MNXR353.
- Acetyl-CoA + Carboxybiotin-carboxyl-carrier protein → Holocarboxylase (biotin covalent bound to Lys residue of apoC) + Malonyl-CoA in the cytosol. Acetyl-CoA:carbon-dioxide ligase (ADP-forming) (EC 6.4.1.2), encoded by (VPPCV08_RS0114730 or VPPCV08_RS0104735) and VPPCV08_RS0104120. MetaNetX MNXR48676.
- Acetyl-CoA + phosphate ⇌ Acetyl phosphate + CoA in the cytosol. phosphotransacetylase (EC 2.3.1.8), encoded by VPPCV08_RS0115180 or WP_005461502.1. MetaNetX MNXR4502.
- Acetate + ATP ⇌ Acetyl phosphate + ADP in the cytosol. acetate kinase (EC 2.7.2.1), encoded by VPPCV08_RS0112890 or WP_005483382.1 or WP_005461478.1 or VPPCV08_RS0115185. MetaNetX MNXR390.
- Acetyl phosphate + H2O → Acetate + H+ + phosphate in the cytosol. acylphosphatase (2) (EC 3.6.1.7), encoded by VPPCV08_RS0122145. MetaNetX MNXR461.
- D-lactate + Ubiquinone-8 → Pyruvate + Ubiquinol-8 in the cytosol. D-lactate dehydrogenase (EC 1.1.2.4), encoded by VPPCV08_RS0113455 or WP_005486292.1 or VPPCV08_RS0106345. MetaNetX MNXR69308.
- L-lactate → Acetaldehyde + Formate in the cytosol. S lactate acetaldehyde lyase formate forming, encoded by VPPCV08_RS0103465.
- 2 Ferricytochrome c + L-lactate → 2 Ferrocytochrome C + 2 H+ + Pyruvate in the cytosol. L-Lactate dehydrogenase, irreversible, encoded by VPPCV08_RS0106330 or VPPCV08_RS0108265.
- L-lactate + Ubiquinone-8 → Pyruvate + Ubiquinol-8 in the cytosol. L-Lactate dehydrogenase (ubiquinone) (EC 1.1.2.3), encoded by VPPCV08_RS0106330 or VPPCV08_RS0108265. MetaNetX MNXR55668.
- L-lactate + Menaquinone 8 → Menaquinol 8 + Pyruvate in the cytosol. L-Lactate dehydrogenase (menaquinone) (EC 1.1.2.3), encoded by VPPCV08_RS0108265 or VPPCV08_RS0106330. MetaNetX MNXR69304.
- L-malate + NADP+ → CO2 + NADPH + Pyruvate in the cytosol. Malic Enzyme (NADP) (EC 1.1.1.40), encoded by VPPCV08_RS0118980. Rhea 18256; KEGG R00216; MetaNetX MNXR101443.
- CO2 + H2O + Phosphoenolpyruvate → H+ + Oxaloacetate + phosphate in the cytosol. phosphoenolpyruvate carboxylase (EC 4.1.1.31), encoded by WP_023585579.1 or VPPCV08_RS0118950.

Subsystem: Pyruvate metabolism